One subsystem of EMBL GEMs Natronincola peptidivorans DSM 18979, a genome-scale metabolic model of Natronincola peptidivorans DSM 18979: 6 reactions and 1 gene.
The model file names no subsystems; reactions are grouped by the subsystem or pathway that their identifiers have in BiGG, VMH, KEGG or MetaCyc, so a group may be only a fragment of its pathway.

- (R)-3-Hydroxydecanoyl-[acyl-carrier protein] + CoA <=> Acyl carrier protein + (R)-Hydroxydecanoyl-CoA in the cytosol. 3 Hydroxyacyl ACPCoA Transacylase, no gene assigned.
- (R)-3-Hydroxydodecanoyl-[acyl-carrier protein] + CoA <=> Acyl carrier protein + (R)-3-Hydroxydodecanoyl-CoA in the cytosol. 3 Hydroxyacyl ACPCoA Transacylase, no gene assigned.
- (R)-3-Hydroxytetradecanoyl-[acyl-carrier protein] + CoA <=> Acyl carrier protein + (R)-3-hydroxytetradecanoyl-coa in the cytosol. 3 Hydroxyacyl ACPCoA Transacylase, no gene assigned.
- 3-Oxotetradecanoyl-CoA + H+ + NADPH <=> NADP+ + (R)-3-hydroxytetradecanoyl-coa in the cytosol. 3R  3 Hydroxyacyl CoANADP oxidoreductase (EC 1.1.1.36), encoded by WP_090441195.1.
- 3-Oxododecanoyl-CoA + H+ + NADPH <=> NADP+ + (R)-3-Hydroxydodecanoyl-CoA in the cytosol. R  Hydroxyacyl CoANADP oxidoreductase, encoded by WP_090441195.1.
- 3-Oxodecanoyl-CoA + H+ + NADPH <=> NADP+ + (R)-Hydroxydecanoyl-CoA in the cytosol. 3R  3 Hydroxyacyl CoANADP oxidoreductase (EC 1.1.1.36), encoded by WP_090441195.1.

Subsystem: PHAs Metabolism